A KEGG organism pathway
Organism: Segatella bryantii (Prokaryotes > Bacteria > Bacteroidota > Segatella)
Derived from the reference map by orthology, which does not show that the pathway is active here.

Reaction sequence 1:
Step 1: L-Aspartate => 4-Phospho-L-aspartate. ATP + L-Aspartate <=> ADP + 4-Phospho-L-aspartate (R00480, EC 2.7.2.4). Catalysed by aspartate kinase: L6471_07150; bifunctional aspartokinase / homoserine dehydrogenase 1: thrA (L6471_09990).
Step 2: 4-Phospho-L-aspartate => L-Aspartate 4-semialdehyde. L-Aspartate 4-semialdehyde + Orthophosphate + NADP+ <=> 4-Phospho-L-aspartate + NADPH + H+ (R02291, EC 1.2.1.11). Catalysed by aspartate-semialdehyde dehydrogenase: L6471_12000.
Step 3: L-Aspartate 4-semialdehyde => (2S,4S)-4-Hydroxy-2,3,4,5-tetrahydrodipicolinate. L-Aspartate 4-semialdehyde + Pyruvate <=> (2S,4S)-4-Hydroxy-2,3,4,5-tetrahydrodipicolinate + H2O (R10147, EC 4.3.3.7). Catalysed by 4-hydroxy-tetrahydrodipicolinate synthase: dapA (L6471_07725).
Step 4: (2S,4S)-4-Hydroxy-2,3,4,5-tetrahydrodipicolinate => 2,3,4,5-Tetrahydrodipicolinate. 2,3,4,5-Tetrahydrodipicolinate + NAD+ + H2O <=> (2S,4S)-4-Hydroxy-2,3,4,5-tetrahydrodipicolinate + NADH + H+ (R04198, EC 1.17.1.8). Catalysed by 4-hydroxy-tetrahydrodipicolinate reductase: dapB (L6471_13960). Alternatively: 2,3,4,5-Tetrahydrodipicolinate + NADP+ + H2O <=> (2S,4S)-4-Hydroxy-2,3,4,5-tetrahydrodipicolinate + NADPH + H+ (R04199, EC 1.17.1.8). Catalysed by 4-hydroxy-tetrahydrodipicolinate reductase: dapB.
Step 5: 2,3,4,5-Tetrahydrodipicolinate <=> LL-2,6-Diaminoheptanedioate. LL-2,6-Diaminoheptanedioate + 2-Oxoglutarate <=> 2,3,4,5-Tetrahydrodipicolinate + L-Glutamate + H2O (R07613, EC 2.6.1.83). Catalysed by LL-diaminopimelate aminotransferase: L6471_10415, L6471_05135.
Step 6: LL-2,6-Diaminoheptanedioate <=> meso-2,6-Diaminoheptanedioate (R02735, EC 5.1.1.7). Catalysed by diaminopimelate epimerase: dapF (L6471_05140).
Step 7: meso-2,6-Diaminoheptanedioate => L-Lysine. meso-2,6-Diaminoheptanedioate <=> L-Lysine + CO2 (R00451, EC 4.1.1.20). Catalysed by diaminopimelate decarboxylase: lysA (L6471_07145).

Further reactions:
N-Succinyl-2-L-amino-6-oxoheptanedioate <=> N-Succinyl-LL-2,6-diaminoheptanedioate. N-Succinyl-LL-2,6-diaminoheptanedioate + 2-Oxoglutarate <=> N-Succinyl-2-L-amino-6-oxoheptanedioate + L-Glutamate (R04475, EC 2.6.1.17). Catalysed by acetylornithine/N-succinyldiaminopimelate aminotransferase: L6471_13250.
L-2-Amino-6-oxoheptanedioate <=> meso-2,6-Diaminoheptanedioate. meso-2,6-Diaminoheptanedioate + NADP+ + H2O <=> L-2-Amino-6-oxoheptanedioate + Ammonia + NADPH + H+ (R02755, EC 1.4.1.16). Catalysed by diaminopimelate dehydrogenase: L6471_11645.
meso-2,6-Diaminoheptanedioate => UDP-N-acetylmuramoyl-L-alanyl-gamma-D-glutamyl-meso-2,6-diaminopimelate. ATP + UDP-N-acetylmuramoyl-L-alanyl-D-glutamate + meso-2,6-Diaminoheptanedioate <=> ADP + Orthophosphate + UDP-N-acetylmuramoyl-L-alanyl-gamma-D-glutamyl-meso-2,6-diaminopimelate (R02788, EC 6.3.2.13). Catalysed by UDP-N-acetylmuramoyl-L-alanyl-D-glutamate--2,6-diaminopimelate ligase: L6471_13480.
UDP-N-acetylmuramoyl-L-alanyl-gamma-D-glutamyl-meso-2,6-diaminopimelate => UDP-N-acetylmuramoyl-L-alanyl-D-glutamyl-6-carboxy-L-lysyl-D-alanyl-D-alanine. ATP + UDP-N-acetylmuramoyl-L-alanyl-gamma-D-glutamyl-meso-2,6-diaminopimelate + D-Alanyl-D-alanine <=> ADP + Orthophosphate + UDP-N-acetylmuramoyl-L-alanyl-D-glutamyl-6-carboxy-L-lysyl-D-alanyl-D-alanine (R04617, EC 6.3.2.10). Catalysed by Alr-MurF fusion protein: L6471_12455; UDP-N-acetylmuramoyl-tripeptide--D-alanyl-D-alanine ligase: L6471_13360.
L-Homoserine <=> L-Aspartate 4-semialdehyde. L-Homoserine + NAD+ <=> L-Aspartate 4-semialdehyde + NADH + H+ (R01773, EC 1.1.1.3). Catalysed by bifunctional aspartokinase / homoserine dehydrogenase 1: thrA.
L-Homoserine <=> L-Aspartate 4-semialdehyde. L-Homoserine + NADP+ <=> L-Aspartate 4-semialdehyde + NADPH + H+ (R01775, EC 1.1.1.3). Catalysed by bifunctional aspartokinase / homoserine dehydrogenase 1: thrA.

Compounds on the reference map, across all species:
Acetyl-CoA; 2-Oxoglutarate; L-Lysine; L-Aspartate; L-Homoserine; 2-Oxoadipate; L-Aspartate 4-semialdehyde; N6-(L-1,3-Dicarboxypropyl)-L-lysine; LL-2,6-Diaminoheptanedioate; meso-2,6-Diaminoheptanedioate; L-2-Aminoadipate; (R)-2-Hydroxybutane-1,2,4-tricarboxylate; 4-Phospho-L-aspartate; L-2-Amino-6-oxoheptanedioate; 2,3,4,5-Tetrahydrodipicolinate; (Z)-But-1-ene-1,2,4-tricarboxylate; L-2-Aminoadipate 6-semialdehyde; N6-Acetyl-LL-2,6-diaminoheptanedioate; N-Succinyl-LL-2,6-diaminoheptanedioate; N-Succinyl-2-L-amino-6-oxoheptanedioate; UDP-N-acetylmuramoyl-L-alanyl-gamma-D-glutamyl-meso-2,6-diaminopimelate; UDP-N-acetylmuramoyl-L-alanyl-D-glutamyl-6-carboxy-L-lysyl-D-alanyl-D-alanine; alpha-Aminoadipoyl-S-acyl enzyme; N-Acetyl-L-2-amino-6-oxopimelate; L-2-Aminoadipate adenylate; Homoisocitrate; L-Pyrrolysine; LysW-gamma-L-alpha-aminoadipate; LysW-gamma-L-alpha-aminoadipyl 6-phosphate; LysW-gamma-L-alpha-aminoadipate 6-semialdehyde; LysW-gamma-L-lysine; (2S,4S)-4-Hydroxy-2,3,4,5-tetrahydrodipicolinate; (2R,3R)-3-Methylornithine; (2R,3R)-3-Methylornithinyl-N6-lysine; (2R,3R)-3-Methylglutamyl-5-semialdehyde-N6-lysine

The pathway described above: Lysine biosynthesis - Segatella bryantii
KEGG pathway pby00300
Class: Metabolism > Amino acid metabolism

Modules complete in this genome:
Lysine biosynthesis, DAP dehydrogenase pathway, aspartate => lysine (M00526)
Lysine biosynthesis, DAP aminotransferase pathway, aspartate => lysine (M00527)

Related pathways:
Glycolysis / Gluconeogenesis; Citrate cycle (TCA cycle); Alanine, aspartate and glutamate metabolism; Glycine, serine and threonine metabolism; Peptidoglycan biosynthesis; Pyruvate metabolism
